# RNA degradation - Oppia nitens
KEGG pathway ont03018
Organism: Oppia nitens (Eukaryotes > Animals > other Arthropods > Chelicerates)
The steps and any description are KEGG's general ones. This genome's genes are matched to them by orthology.
Only part of this genome's gene assignments is listed here.
Class: Genetic Information Processing > Folding, sorting and degradation

Genes
  128960604: WD repeat-containing protein 61 [K12602]
  LSm3 (128966092): U6 snRNA-associated Sm-like protein LSm3 [K12622]
  128965689: U6 snRNA-associated Sm-like protein LSm5 [K12624]
  128957712: U6 snRNA-associated Sm-like protein LSm6 [K12625]
